Pathway: Styrene degradation - Shewanella amazonensis
KEGG pathway saz00643
Organism: Shewanella amazonensis (Prokaryotes > Bacteria > other Gammaproteobacteria > Shewanella)
The steps and any description are KEGG's general ones. This genome's genes are matched to them by orthology.
Class: Metabolism > Xenobiotics biodegradation and metabolism

[Reactions]
  Homogentisate => 4-Maleylacetoacetate. Homogentisate + Oxygen <=> 4-Maleylacetoacetate (R02519, EC 1.13.11.5). Catalysed by homogentisate 1,2-dioxygenase: Sama_1569.
  4-Maleylacetoacetate <=> 4-Fumarylacetoacetate (R03181, EC 5.2.1.2). Catalysed by maleylacetoacetate isomerase: Sama_2218.
  4-Fumarylacetoacetate => Fumarate + Acetoacetate. Acetoacetate + Fumarate <=> 4-Fumarylacetoacetate + H2O (R01364, EC 3.7.1.2). Catalysed by fumarylacetoacetate (FAA) hydrolase: Sama_2219.
  Acrylamide => Acrylic acid. Acrylic acid + Ammonia <=> Acrylamide + H2O (R05551, EC 3.5.1.4). Catalysed by amidase: Sama_2522.
  2-Phenylacetamide => Phenylacetic acid. 2-Phenylacetamide + H2O <=> Phenylacetic acid + Ammonia (R02540, EC 3.5.1.4). Catalysed by amidase: Sama_2522.
